A KEGG organism pathway
Organism: Candidatus Liberibacter solanacearum (Prokaryotes > Bacteria > Alphaproteobacteria > Liberibacter)
The steps and any description are KEGG's general ones. This genome's genes are matched to them by orthology.

Reactions
* L-Tyrosine => L-Tyrosyl-tRNA(Tyr). ATP + L-Tyrosine + tRNA(Tyr) <=> AMP + Diphosphate + L-Tyrosyl-tRNA(Tyr) (R02918, EC 6.1.1.1). Catalysed by tyrosyl-tRNA synthetase: CKC_03070.
* L-Alanine => L-Alanyl-tRNA. ATP + L-Alanine + tRNA(Ala) <=> AMP + Diphosphate + L-Alanyl-tRNA (R03038, EC 6.1.1.7). Catalysed by alanyl-tRNA synthetase: CKC_05080.
* L-Arginine => L-Arginyl-tRNA(Arg). ATP + L-Arginine + tRNA(Arg) <=> AMP + Diphosphate + L-Arginyl-tRNA(Arg) (R03646, EC 6.1.1.19). Catalysed by arginyl-tRNA synthetase: CKC_05505.
* L-Asparaginyl-tRNA(Asn) => L-Aspartyl-tRNA(Asn). L-Asparaginyl-tRNA(Asn) + L-Glutamate + Orthophosphate + ADP <=> L-Aspartyl-tRNA(Asn) + L-Glutamine + ATP + H2O (R04212, EC 6.3.5.6). Catalysed by aspartyl-tRNA(Asn)/glutamyl-tRNA(Gln) amidotransferase subunit A: CKC_03860; aspartyl-tRNA(Asn)/glutamyl-tRNA(Gln) amidotransferase subunit B: CKC_03855; aspartyl-tRNA(Asn)/glutamyl-tRNA(Gln) amidotransferase subunit C: CKC_03865.
* L-Cysteine => L-Cysteinyl-tRNA(Cys). ATP + L-Cysteine + tRNA(Cys) <=> AMP + Diphosphate + L-Cysteinyl-tRNA(Cys) (R03650, EC 6.1.1.16). Catalysed by cysteinyl-tRNA synthetase: CKC_00085.
* Glutaminyl-tRNA => L-Glutamyl-tRNA(Gln). Glutaminyl-tRNA + L-Glutamate + Orthophosphate + ADP <=> L-Glutamyl-tRNA(Gln) + L-Glutamine + ATP + H2O (R03905, EC 6.3.5.7). Catalysed by aspartyl-tRNA(Asn)/glutamyl-tRNA(Gln) amidotransferase subunit A: CKC_03860; aspartyl-tRNA(Asn)/glutamyl-tRNA(Gln) amidotransferase subunit B: CKC_03855; aspartyl-tRNA(Asn)/glutamyl-tRNA(Gln) amidotransferase subunit C: CKC_03865.
* Glycine => Glycyl-tRNA(Gly). ATP + Glycine + tRNA(Gly) <=> AMP + Diphosphate + Glycyl-tRNA(Gly) (R03654, EC 6.1.1.14). Catalysed by glycyl-tRNA synthetase alpha chain: glyQ (CKC_00850); glycyl-tRNA synthetase beta chain: CKC_03400.
* L-Histidine => L-Histidyl-tRNA(His). ATP + L-Histidine + tRNA(His) <=> AMP + Diphosphate + L-Histidyl-tRNA(His) (R03655, EC 6.1.1.21). Catalysed by histidyl-tRNA synthetase: CKC_04485.
* L-Isoleucine => L-Isoleucyl-tRNA(Ile). ATP + L-Isoleucine + tRNA(Ile) <=> AMP + Diphosphate + L-Isoleucyl-tRNA(Ile) (R03656, EC 6.1.1.5). Catalysed by isoleucyl-tRNA synthetase: CKC_01780.
* L-Leucine => L-Leucyl-tRNA. ATP + L-Leucine + tRNA(Leu) <=> AMP + Diphosphate + L-Leucyl-tRNA (R03657, EC 6.1.1.4). Catalysed by leucyl-tRNA synthetase: CKC_01370.
* L-Lysine => L-Lysyl-tRNA. ATP + L-Lysine + tRNA(Lys) <=> AMP + Diphosphate + L-Lysyl-tRNA (R03658, EC 6.1.1.6). Catalysed by lysyl-tRNA synthetase, class II: lysS (CKC_04175).
* L-Methionine => L-Methionyl-tRNA. ATP + L-Methionine + tRNA(Met) <=> AMP + Diphosphate + L-Methionyl-tRNA (R03659, EC 6.1.1.10). Catalysed by methionyl-tRNA synthetase: CKC_02965.
* L-Methionyl-tRNA + 10-Formyltetrahydrofolate <=> Tetrahydrofolate + N-Formylmethionyl-tRNA (R03940, EC 2.1.2.9). Catalysed by methionyl-tRNA formyltransferase: CKC_05565.
* L-Phenylalanine => L-Phenylalanyl-tRNA(Phe). ATP + L-Phenylalanine + tRNA(Phe) <=> AMP + Diphosphate + L-Phenylalanyl-tRNA(Phe) (R03660, EC 6.1.1.20). Catalysed by phenylalanyl-tRNA synthetase alpha chain: CKC_02555; phenylalanyl-tRNA synthetase beta chain: CKC_02560.
* L-Proline => L-Prolyl-tRNA(Pro). ATP + L-Proline + tRNA(Pro) <=> AMP + Diphosphate + L-Prolyl-tRNA(Pro) (R03661, EC 6.1.1.15). Catalysed by prolyl-tRNA synthetase: CKC_04805.
* L-Serine => L-Seryl-tRNA(Ser). ATP + L-Serine + tRNA(Ser) <=> AMP + Diphosphate + L-Seryl-tRNA(Ser) (R03662, EC 6.1.1.11). Catalysed by seryl-tRNA synthetase: CKC_02295.
* L-Threonine => L-Threonyl-tRNA(Thr). ATP + L-Threonine + tRNA(Thr) <=> AMP + Diphosphate + L-Threonyl-tRNA(Thr) (R03663, EC 6.1.1.3). Catalysed by threonyl-tRNA synthetase: CKC_03295.
* L-Tryptophan => L-Tryptophanyl-tRNA(Trp). ATP + L-Tryptophan + tRNA(Trp) <=> AMP + Diphosphate + L-Tryptophanyl-tRNA(Trp) (R03664, EC 6.1.1.2). Catalysed by tryptophanyl-tRNA synthetase: CKC_01330.
* L-Valine => L-Valyl-tRNA(Val). ATP + L-Valine + tRNA(Val) <=> AMP + Diphosphate + L-Valyl-tRNA(Val) (R03665, EC 6.1.1.9). Catalysed by valyl-tRNA synthetase: CKC_04470.
* L-Aspartate => L-Aspartyl-tRNA(Asp). tRNA(Asp) + L-Aspartate + ATP <=> L-Aspartyl-tRNA(Asp) + Diphosphate + AMP (R05577, EC 6.1.1.12). Catalysed by aspartyl-tRNA synthetase: CKC_01935.
* L-Glutamate => L-Glutamyl-tRNA(Glu). tRNA(Glu) + L-Glutamate + ATP <=> L-Glutamyl-tRNA(Glu) + Diphosphate + AMP (R05578, EC 6.1.1.17). Catalysed by glutamyl-tRNA synthetase: gltX (CKC_04170).
* L-Serine => L-Seryl-tRNA(Sec). ATP + L-Serine + tRNA(Sec) <=> AMP + Diphosphate + L-Seryl-tRNA(Sec) (R08218, EC 6.1.1.11). Catalysed by seryl-tRNA synthetase: CKC_02295.

Other genes on the map
* CKC_t06009: tRNA-Ala [K14218]
* CKC_t06061: tRNA-Ala [K14218]
* CKC_t06041: tRNA-Ala [K14218]
* CKC_t06015: tRNA-Ala [K14218]
* CKC_t06057: tRNA-Arg [K14219]
* CKC_t06085: tRNA-Arg [K14219]
* CKC_t06023: tRNA-Arg [K14219]
* CKC_t06005: tRNA-Arg [K14219]
* CKC_t06037: tRNA-OTHER [K14220]
* CKC_t06065: tRNA-Asp [K14221]
* CKC_t06051: tRNA-Cys [K14222]
* CKC_t06031: tRNA-Gln [K14223]
* CKC_t06071: tRNA-Gln [K14223]
* CKC_t06077: tRNA-Glu [K14224]
* CKC_t06027: tRNA-Gly [K14225]
* CKC_t05997: tRNA-Gly [K14225]
* CKC_t06019: tRNA-His [K14226]
* CKC_t06007: tRNA-Ile [K14227]
* CKC_t06039: tRNA-Ile [K14227]
* CKC_t06063: tRNA-Ile [K14227]
* CKC_t06001: tRNA-Leu [K14228]
* CKC_t06035: tRNA-Leu [K14228]
* CKC_t06047: tRNA-Leu [K14228]
* CKC_t06079: tRNA-Leu [K14228]
* CKC_t06069: tRNA-Lys [K14229]
* CKC_t06081: tRNA-Lys [K14229]
* CKC_t06011: tRNA-Met [K14230]
* CKC_t06059: tRNA-Met [K14230]
* CKC_t06043: tRNA-Met [K14230]
* CKC_t06083: tRNA-Met [K14230]
* CKC_t06075: tRNA-Met [K14230]
* CKC_t06013: tRNA-Phe [K14231]
* CKC_t06055: tRNA-Pro [K14232]
* CKC_t06029: tRNA-Pro [K14232]
* CKC_t06049: tRNA-Ser [K14233]
* CKC_t06017: tRNA-Ser [K14233]
* CKC_t06021: tRNA-Ser [K14233]
* CKC_t06025: tRNA-Ser [K14233]
* CKC_t06045: tRNA-Thr [K14234]
* CKC_t06003: tRNA-Thr [K14234]
* CKC_t06053: tRNA-Thr [K14234]
* CKC_t06073: tRNA-Trp [K14235]
* CKC_t05999: tRNA-Tyr [K14236]
* CKC_t06067: tRNA-Val [K14237]
* CKC_t06033: tRNA-Val [K14237]

This pathway is Aminoacyl-tRNA biosynthesis - Candidatus Liberibacter solanacearum.
KEGG pathway lso00970
Class: Genetic Information Processing > Translation
